FMN biosynthesis in Haloferax profundi

Class: Cofactor biosynthesis. Proteins placed by automatic annotation (unreviewed entries).

Sub-pathway: FMN from riboflavin (CTP route)
Step 1 of 1: CTP-dependent riboflavin kinase (EC 2.7.1.161). Genes: ribK (AUR66_09745, A0A0W1SSZ5)
  riboflavin + CTP = CDP + FMN + H(+) [RHEA:25021]
